Sulfur metabolism - Shewanella inventionis
KEGG pathway sinv00920
Organism: Shewanella inventionis (Prokaryotes > Bacteria > other Gammaproteobacteria > Shewanella)
The steps and any description are KEGG's general ones. This genome's genes are matched to them by orthology.
Class: Metabolism > Energy metabolism

[Assimilatory sulfate reduction, sulfate => H2S (module M00176, complete in this genome)]
1) Sulfate <=> Adenylyl sulfate. ATP + Sulfate <=> Diphosphate + Adenylyl sulfate (R00529, EC 2.7.7.4). Catalysed by sulfate adenylyltransferase subunit 1: cysN (K8B83_19875); sulfate adenylyltransferase subunit 2: cysD (K8B83_19880).
2) Adenylyl sulfate => 3'-Phosphoadenylyl sulfate. ATP + Adenylyl sulfate <=> ADP + 3'-Phosphoadenylyl sulfate (R00509, EC 2.7.1.25). Catalysed by adenylylsulfate kinase: cysC (K8B83_19865).
3) 3'-Phosphoadenylyl sulfate => Sulfite. Thioredoxin + 3'-Phosphoadenylyl sulfate <=> Thioredoxin disulfide + Sulfite + Adenosine 3',5'-bisphosphate (R02021, EC 1.8.4.8). Catalysed by phosphoadenosine phosphosulfate reductase: K8B83_19900.
4) Sulfite <=> Hydrogen sulfide. Hydrogen sulfide + 3 NADP+ + 3 H2O <=> Sulfite + 3 NADPH + 3 H+ (R00858, EC 1.8.1.2). Catalysed by sulfite reductase (NADPH) flavoprotein alpha-component: K8B83_19910; sulfite reductase (NADPH) hemoprotein beta-component: cysI (K8B83_19905).

[Cysteine biosynthesis, serine => cysteine (module M00021, complete in this genome)]
1) L-Serine => O-Acetyl-L-serine. L-Serine + Acetyl-CoA <=> O-Acetyl-L-serine + CoA (R00586, EC 2.3.1.30). Catalysed by serine O-acetyltransferase: cysE (K8B83_10750).
2) O-Acetyl-L-serine + Hydrogen sulfide => L-Cysteine. O-Acetyl-L-serine + Hydrogen sulfide <=> L-Cysteine + Acetate (R00897, EC 2.5.1.47). Catalysed by cysteine synthase: cysK (K8B83_10535).

[Further reactions]
  3-(Methylthio)propanoyl-CoA => 3-(Methylthio)acryloyl-CoA. 3-(Methylthio)propanoyl-CoA + Acceptor <=> 3-(Methylthio)acryloyl-CoA + Reduced acceptor (R11130, EC 1.3.99.41). Catalysed by 3-(methylsulfanyl)propanoyl-CoA dehydrogenase: K8B83_12320, K8B83_12665, K8B83_16980.
  S,S-Dimethyl-beta-propiothetin <=> Dimethyl sulfide + Acrylic acid (R02574, EC 4.4.1.3). Catalysed by dimethylpropiothetin dethiomethylase: K8B83_01155.
  3'-Phosphoadenylyl sulfate => Adenylyl sulfate. 3'-Phosphoadenylyl sulfate + H2O <=> Adenylyl sulfate + Orthophosphate (R00508, EC 3.1.3.7). Catalysed by 3'(2'), 5'-bisphosphate nucleotidase: cysQ (K8B83_02745), cysQ (K8B83_09765).
  O-Succinyl-L-homoserine + Hydrogen sulfide => Succinate + L-Homocysteine. O-Succinyl-L-homoserine + Hydrogen sulfide <=> L-Homocysteine + Succinate (R01288, EC 2.5.1.48). Catalysed by cystathionine gamma-synthase: metB (K8B83_05050).
  Hydrogen sulfide => Polysulfide. n Hydrogen sulfide + n Quinone <=> Polysulfide + n Hydroquinone (R10152, EC 1.8.5.4). Catalysed by sulfide:quinone oxidoreductase: K8B83_13225.
  Thiosulfate => Sulfite. Thiosulfate + Cyanide ion <=> Sulfite + Thiocyanate (R01931, EC 2.8.1.1). Catalysed by thiosulfate/3-mercaptopyruvate sulfurtransferase: K8B83_18625; thiosulfate sulfurtransferase: glpE (K8B83_01360); thiosulfate sulfurtransferase: K8B83_16660.
  Acrylic acid <=> Propanoate (R13556, EC 1.3.-.-). Catalysed by acrylate reductase flavoprotein subunit: K8B83_01165; acrylate reductase cytochrome subunit: K8B83_01160.
  L-Homoserine => O-Succinyl-L-homoserine. Succinyl-CoA + L-Homoserine <=> CoA + O-Succinyl-L-homoserine (R01777, EC 2.3.1.46). Catalysed by homoserine O-succinyltransferase/O-acetyltransferase: metA (K8B83_09840).

[Modules complete in this genome]
  Cysteine biosynthesis, serine => cysteine (M00021)
  Assimilatory sulfate reduction, sulfate => H2S (M00176)
